Heme synthesis in Clostridium methoxybenzovorans SR3
Subsystem of AGORA2 Clostridium methoxybenzovorans SR3, a genome-scale metabolic model of Clostridium methoxybenzovorans SR3, version 2.01. It holds 4 reactions and 4 genes.

- L-Glutamate 1-semialdehyde ⇌ 5-Amino-4-oxopentanoate in the cytosol. glutamate-1-semialdehyde aminotransferase (EC 5.4.3.8), encoded by g.209093.CDS.438. MetaNetX MNXR2422.
- 2 5-Amino-4-oxopentanoate → 2 H2O + H+ + Porphobilinogen in the cytosol. Porphobilinogen Synthase (EC 4.2.1.24), encoded by g.209093.CDS.5966. Rhea 24067; KEGG R00036; MetaNetX MNXR103095.
- H2O + 4 Porphobilinogen → Hydroxymethylbilane + 4 Ammonium in the cytosol. Hydroxymethylbilane Synthase (EC 2.5.1.61, 4.3.1.8), encoded by g.209093.CDS.882. Rhea 13188; KEGG R00084; MetaNetX MNXR100658.
- Hydroxymethylbilane → H2O + Uroporphyrinogen III in the cytosol. Uroporphyrinogen-Iii Synthase (EC 4.2.1.75), encoded by g.209093.CDS.535. KEGG R03165; MetaNetX MNXR105139.

Genes: g.209093.CDS.438, g.209093.CDS.882, g.209093.CDS.5966, g.209093.CDS.535